One subsystem of Minicystis-rosea (paromita98/RECONSTRUCTION-OF-GENOME-SCALE-METABOLIC-MODEL), a genome-scale metabolic model of Minicystis rosea: 5 reactions and 2 genes.

- H+ + Pretyrosine -> CO2 + H2O + L-Phenylalanine in the cytosol. L-arogenate hydro-lyase (decarboxylating; L-phenylalanine-forming) (EC 4.2.1.51), no gene assigned.
- Chorismate -> Prephenate in the cytosol. Chorismate pyruvatemutase (EC 5.4.99.5), no gene assigned.
- H+ + Prephenate -> CO2 + H2O + Phenylpyruvate in the cytosol. prephenate hydro-lyase (decarboxylating; phenylpyruvate-forming) (EC 4.2.1.51), no gene assigned.
- Oxaloacetate + Pretyrosine <-> L-Aspartate + Prephenate in the cytosol. L-arogenate:2-oxoglutarate aminotransferase (EC 2.6.1.78), encoded by NZ_CP016211_1_1309306_1310451.
- 2-Oxoglutarate + Pretyrosine <-> L-Glutamate + Prephenate in the cytosol. L-arogenate:2-oxoglutarate aminotransferase (EC 2.6.1.79), encoded by NZ_CP016211_1_1309300_1310451.

Subsystem: L-phenylalanine biosynthesis II